# Bostr.1040s0032 targets

Organism: Boechera stricta
Source: PlantRegMap
Method: promoter motif matches that lie in conserved elements or pass the FunTFBS conservation filter

Targets with a functional binding site (FunTFBS) (12):
Bostr.14547s0020, Bostr.30275s0305, Bostr.25993s0407, Bostr.7128s0102, Bostr.13404s0039, Bostr.0568s0036, Bostr.0568s0382, Bostr.0697s0071, Bostr.29827s0141, Bostr.5325s0115, Bostr.1460s0158, Bostr.9345s0035

Targets with a motif in a conserved element (142):
Bostr.0124s0084, Bostr.0556s0126, Bostr.0556s0175, Bostr.0556s0351, Bostr.0556s0432, Bostr.0556s0491, Bostr.0556s0500, Bostr.0556s0770, Bostr.0568s0206, Bostr.0697s0096, Bostr.0697s0103, Bostr.10040s0059, Bostr.10040s0299, Bostr.10064s0027, Bostr.10199s0028, Bostr.10199s0078, Bostr.10273s0143, Bostr.10273s0337, Bostr.1040s0032, Bostr.12659s0179, Bostr.12659s0198, Bostr.12659s0275, Bostr.13158s0003, Bostr.13158s0060, Bostr.13158s0150,
Bostr.13158s0178, Bostr.13158s0205, Bostr.13158s0314, Bostr.13175s0014, Bostr.13208s0032, Bostr.13208s0034, Bostr.13553s0008, Bostr.13671s0298, Bostr.13671s0337, Bostr.13671s0338, Bostr.13671s0491, Bostr.14419s0061, Bostr.14419s0062, Bostr.15654s0005, Bostr.15697s0009, Bostr.15697s0010, Bostr.15697s0170, Bostr.15697s0182, Bostr.15774s0110, Bostr.15774s0128, Bostr.15774s0157, Bostr.15774s0276, Bostr.18351s0019, Bostr.18351s0036, Bostr.18351s0174,
Bostr.18351s0426, Bostr.18473s0109, Bostr.18473s0324, Bostr.19046s0070, Bostr.19412s0004, Bostr.19424s0037, Bostr.19424s0211, Bostr.19424s0762, Bostr.19424s0851, Bostr.19424s0938, Bostr.19424s1121, Bostr.20055s0075, Bostr.20129s0323, Bostr.20129s0324, Bostr.20332s0005, Bostr.20505s0060, Bostr.20505s0094, Bostr.20903s0010, Bostr.22252s0108, Bostr.22252s0130, Bostr.22252s0136, Bostr.22252s0295, Bostr.22252s0329, Bostr.22252s0348, Bostr.22685s0005,
Bostr.23794s0087, Bostr.23794s0375, Bostr.23794s0501, Bostr.24399s0074, Bostr.24513s0126, Bostr.24513s0223, Bostr.25219s0002, Bostr.25219s0246, Bostr.25219s0310, Bostr.25219s0509, Bostr.25219s0510, Bostr.25463s0088, Bostr.25463s0149, Bostr.25542s0239, Bostr.25993s0087, Bostr.25993s0211, Bostr.25993s0230, Bostr.25993s0438, Bostr.25993s0555, Bostr.25993s0599, Bostr.2618s0033, Bostr.26527s0420, Bostr.26675s0052, Bostr.26675s0427, Bostr.26833s0095,
Bostr.26833s0232, Bostr.26833s0547, Bostr.26833s0611, Bostr.26959s0213, Bostr.27991s0190, Bostr.28625s0057, Bostr.28625s0102, Bostr.28794s0029, Bostr.2902s0002, Bostr.2902s0028, Bostr.2902s0296, Bostr.2902s0372, Bostr.29044s0043, Bostr.29223s0011, Bostr.29223s0182, Bostr.29344s0010, Bostr.29505s0043, Bostr.29827s0208, Bostr.30057s0095, Bostr.30275s0176, Bostr.30275s0238, Bostr.3148s0073, Bostr.5022s0022, Bostr.5022s0135, Bostr.5022s0150,
Bostr.6192s0012, Bostr.6864s0211, Bostr.7128s0241, Bostr.7128s0284, Bostr.7128s0285, Bostr.7128s0382, Bostr.7200s0020, Bostr.7867s0182, Bostr.7867s0223, Bostr.7867s0705, Bostr.7867s0752, Bostr.7867s0870, Bostr.7867s0972, Bostr.7867s1387, Bostr.7867s1399, Bostr.8819s0075, Bostr.9345s0067
